One subsystem of AGORA2 Bifidobacterium longum BXY01, a genome-scale metabolic model of Bifidobacterium longum BXY01, version 2.01: 19 reactions and 10 genes.

- cellobiose + Water → 2 D-glucose in the cytosol. 1,4-beta-D-Glucan glucohydrolase (EC 3.2.1.21), encoded by Bifidobacterium_longum_BXY01__.RAST.CDS.1353 or Bifidobacterium_longum_BXY01__.RAST.CDS.1620.
- Water + alpha-Methyl-D-glucoside ⇌ D-glucose + methanol in the cytosol. beta-glucosidase (methyl-alpha-D-glucoside) (EC 3.2.1.21), encoded by Bifidobacterium_longum_BXY01__.RAST.CDS.1620 or Bifidobacterium_longum_BXY01__.RAST.CDS.1353.
- Water + beta-Methylglucoside ⇌ D-glucose + methanol in the cytosol. beta-glucosidase (EC 3.2.1.21), encoded by Bifidobacterium_longum_BXY01__.RAST.CDS.1620 or Bifidobacterium_longum_BXY01__.RAST.CDS.1353.
- Dextrin + 5 Water → 6 D-glucose in the cytosol. Maltodextrin glucosidase (dextrin) (EC 3.2.1.20), encoded by Bifidobacterium_longum_BXY01__.RAST.CDS.2085.
- Water + Sucrose 6-phosphate → D-Fructose + D-Glucose 6-phosphate in the cytosol. beta-fructofuranosidase (EC 3.2.1.26), encoded by Bifidobacterium_longum_BXY01__.RAST.CDS.1436.
- Glycogen + hydrogenphosphate → D-Glucose 1-phosphate in the cytosol. glycogen phosphorylase, encoded by Bifidobacterium_longum_BXY01__.RAST.CDS.51.
- Water + Isomaltose, Brachiose → 2 D-glucose in the cytosol. Isomaltose 6-alpha-D-glucanohydrolase (EC 3.2.1.10), encoded by Bifidobacterium_longum_BXY01__.RAST.CDS.2085.
- Water + Maltose 6-phosphate → D-Glucose 6-phosphate + D-glucose in the cytosol. maltose-6-phosphate hydrolase (EC 3.2.1.122), no gene assigned.
- Trehalose ⇌ Maltose in the cytosol. maltose trehalose isomerase (EC 5.4.99.16), encoded by Bifidobacterium_longum_BXY01__.RAST.CDS.122.
- Maltose + maltotriose → D-glucose + Maltotetraose in the cytosol. Amylomaltase (maltotriose) (EC 2.4.1.25), encoded by Bifidobacterium_longum_BXY01__.RAST.CDS.121 or Bifidobacterium_longum_BXY01__.RAST.CDS.1852.
- Maltose + Maltotetraose → D-glucose + maltopentaose in the cytosol. Amylomaltase (maltotetraose) (EC 2.4.1.25), encoded by Bifidobacterium_longum_BXY01__.RAST.CDS.1852 or Bifidobacterium_longum_BXY01__.RAST.CDS.121.
- Maltose + maltopentaose → D-glucose + Maltohexaose in the cytosol. Amylomaltase (maltopentaose) (EC 2.4.1.25), encoded by Bifidobacterium_longum_BXY01__.RAST.CDS.121 or Bifidobacterium_longum_BXY01__.RAST.CDS.1852.
- Maltose + Maltohexaose → D-glucose + maltoheptaose in the cytosol. Amylomaltase (maltohexaose) (EC 2.4.1.25), encoded by Bifidobacterium_longum_BXY01__.RAST.CDS.1852 or Bifidobacterium_longum_BXY01__.RAST.CDS.121.
- Water + maltoheptaose → D-glucose + Maltohexaose in the cytosol. Maltodextrin glucosidase (maltoheptaose) (EC 3.2.1.1), encoded by Bifidobacterium_longum_BXY01__.RAST.CDS.2085.
- Water + Maltohexaose → D-glucose + maltopentaose in the cytosol. Maltodextrin glucosidase (maltohexaose) (EC 3.2.1.1), encoded by Bifidobacterium_longum_BXY01__.RAST.CDS.2085.
- Water + maltopentaose → D-glucose + Maltotetraose in the cytosol. Maltodextrin glucosidase (maltopentaose) (EC 3.2.1.1), encoded by Bifidobacterium_longum_BXY01__.RAST.CDS.2085.
- Water + Maltotetraose → D-glucose + maltotriose in the cytosol. Maltodextrin glucosidase (maltotetraose) (EC 3.2.1.1), encoded by Bifidobacterium_longum_BXY01__.RAST.CDS.2085.
- Water + maltotriose → D-glucose + Maltose in the cytosol. Maltodextrin Glucosidase (Maltotriose) (EC 3.2.1.20), encoded by Bifidobacterium_longum_BXY01__.RAST.CDS.2085.
- Water + Maltose → 2 D-glucose in the cytosol. Alpha-Glucosidase (EC 3.2.1.20), encoded by Bifidobacterium_longum_BXY01__.RAST.CDS.2085 or (Bifidobacterium_longum_BXY01__.RAST.CDS.2087 or Bifidobacterium_longum_BXY01__.RAST.CDS.119).

Genes: Bifidobacterium_longum_BXY01__.RAST.CDS.121, Bifidobacterium_longum_BXY01__.RAST.CDS.1852, Bifidobacterium_longum_BXY01__.RAST.CDS.1353, Bifidobacterium_longum_BXY01__.RAST.CDS.1620, Bifidobacterium_longum_BXY01__.RAST.CDS.2085, Bifidobacterium_longum_BXY01__.RAST.CDS.1436, Bifidobacterium_longum_BXY01__.RAST.CDS.51, Bifidobacterium_longum_BXY01__.RAST.CDS.2087, Bifidobacterium_longum_BXY01__.RAST.CDS.119, Bifidobacterium_longum_BXY01__.RAST.CDS.122

Subsystem: Starch and sucrose metabolism